Beta-ketoadipate pathway in Marinomonas hwangdonensis

Class: Aromatic compound metabolism. Proteins placed by automatic annotation (unreviewed entries).

Sub-pathway: 5-oxo-4,5-dihydro-2-furylacetate from catechol
Step 1 of 3: catechol 1,2-dioxygenase (EC 1.13.11.1). Genes: catA (EBI00_15635, A0A3M8PUX6)
  catechol + O2 = cis,cis-muconate + 2 H(+) [RHEA:23852]
Step 3 of 3: muconolactone Delta-isomerase (EC 5.3.3.4). Genes: catC (EBI00_15640, A0A3M8PTT5)
  (S)-muconolactone = (4,5-dihydro-5-oxofuran-2-yl)-acetate [RHEA:12348]
